Benzoate degradation in Herbaspirillum huttiense NFYY 53159
Subsystem of AGORA2 Herbaspirillum huttiense NFYY 53159, a genome-scale metabolic model of Herbaspirillum huttiense NFYY 53159, version 2.01. It holds 9 reactions and 16 genes.
Reactions are grouped by the subsystem they have in other AGORA2 strains.

1. 2-Oxo-2,5-dihydrofuran-5-acetate delta3-delat2-isomerase, EC 5.3.3.4
   Muconolactone ⇌ 5-Oxo-4,5-dihydrofuran-2-acetate  (cytoplasm)
   Genes: Herbaspirillum_huttiense_NFYY_53159__.RAST.CDS.1356

2. 3-oxoadipate enol-lactone hydrolase, EC 3.1.1.24
   5-Oxo-4,5-dihydrofuran-2-acetate + Water → 3-Oxoadipate + proton  (cytoplasm)
   Genes: Herbaspirillum_huttiense_NFYY_53159__.RAST.CDS.1355 or Herbaspirillum_huttiense_NFYY_53159__.RAST.CDS.4289 or Herbaspirillum_huttiense_NFYY_53159__.RAST.CDS.1825 or Herbaspirillum_huttiense_NFYY_53159__.RAST.CDS.5105

3. 4-oxalocrotonate tautomerase, EC 5.3.2.6
   2-Hydroxymuconate ⇌ 4-Oxalocrotonate  (cytoplasm)
   Genes: Herbaspirillum_huttiense_NFYY_53159__.RAST.CDS.1928

4. protocatechuate 3,4-dioxygenase, EC 1.13.11.3
   Protocatechuate + O2 → 3-Carboxy-cis,cis-muconate + 2 proton  (cytoplasm)
   Genes: Herbaspirillum_huttiense_NFYY_53159__.RAST.CDS.4287 or Herbaspirillum_huttiense_NFYY_53159__.RAST.CDS.4286

5. benzoate 1,2-dioxygenase, EC 1.14.12.10
   benzoate + proton + Nicotinamide adenine dinucleotide - reduced + O2 → cis-1,2-dihydroxycyclohexa-3,5-diene-1-carboxylate + Nicotinamide adenine dinucleotide  (cytoplasm)
   Genes: Herbaspirillum_huttiense_NFYY_53159__.RAST.CDS.1361 or Herbaspirillum_huttiense_NFYY_53159__.RAST.CDS.1360

6. 1,2-dihydrodihydroxybenzoate dehydrogenase, EC 1.3.1.25
   cis-1,2-dihydroxycyclohexa-3,5-diene-1-carboxylate + Nicotinamide adenine dinucleotide → Catechol + Carbon dioxide + proton + Nicotinamide adenine dinucleotide - reduced  (cytoplasm)
   Genes: Herbaspirillum_huttiense_NFYY_53159__.RAST.CDS.1363

7. catechol 1,2-dioxygenase, EC 1.13.11.1
   Catechol + O2 → cis,cis-Muconate + proton  (cytoplasm)
   Genes: Herbaspirillum_huttiense_NFYY_53159__.RAST.CDS.3927 or Herbaspirillum_huttiense_NFYY_53159__.RAST.CDS.1359 or Herbaspirillum_huttiense_NFYY_53159__.RAST.CDS.3846

8. muconate cycloisomerase, EC 5.5.1.1
   cis,cis-Muconate + proton ⇌ mucolactone  (cytoplasm)
   Genes: Herbaspirillum_huttiense_NFYY_53159__.RAST.CDS.3845 or Herbaspirillum_huttiense_NFYY_53159__.RAST.CDS.1358

9. Benzoate 1,2-dioxygenase, NADP, EC 1.14.12.10
   benzoate + proton + Nicotinamide adenine dinucleotide phosphate - reduced + O2 → cis-1,2-dihydroxycyclohexa-3,5-diene-1-carboxylate + Nicotinamide adenine dinucleotide phosphate  (cytoplasm)
   Genes: Herbaspirillum_huttiense_NFYY_53159__.RAST.CDS.1361 or Herbaspirillum_huttiense_NFYY_53159__.RAST.CDS.1360